MapMan bin: Chromatin organisation > post-translational histone modification > histone deacetylation > HD1 histone deacetylase family > class-I histone deacetylase activities > SNL-HDA19 histone deacetylase complex
Species: Tarenaya hassleriana
Database: MapMan bin assignment (PLAZA 5.0)
Identifier: 12.3.2.1.1.2
Parent bin: Chromatin organisation > post-translational histone modification > histone deacetylation > HD1 histone deacetylase family > class-I histone deacetylase activities
Child terms with annotated genes: Chromatin organisation > post-translational histone modification > histone deacetylation > HD1 histone deacetylase family > class-I histone deacetylase activities > SNL-HDA19 histone deacetylase complex > deacetylase component HDA19 (2); Chromatin organisation > post-translational histone modification > histone deacetylation > HD1 histone deacetylase family > class-I histone deacetylase activities > SNL-HDA19 histone deacetylase complex > key scaffold component SNL (7); Chromatin organisation > post-translational histone modification > histone deacetylation > HD1 histone deacetylase family > class-I histone deacetylase activities > SNL-HDA19 histone deacetylase complex > associated component SAP18 (1); Chromatin organisation > post-translational histone modification > histone deacetylation > HD1 histone deacetylase family > class-I histone deacetylase activities > SNL-HDA19 histone deacetylase complex > associated component SAP30 (6); Chromatin organisation > post-translational histone modification > histone deacetylation > HD1 histone deacetylase family > class-I histone deacetylase activities > SNL-HDA19 histone deacetylase complex > associated component HDC1/Rxt3 (2)

Chromatin organisation > post-translational histone modification > histone deacetylation > HD1 histone deacetylase family > class-I histone deacetylase activities > SNL-HDA19 histone deacetylase complex > deacetylase component HDA19 (2):
THA.LOC104804076, THA.LOC104821488

Chromatin organisation > post-translational histone modification > histone deacetylation > HD1 histone deacetylase family > class-I histone deacetylase activities > SNL-HDA19 histone deacetylase complex > key scaffold component SNL (7):
THA.LOC104822375, THA.LOC104821055, THA.LOC104819649, THA.LOC104808829, THA.LOC104805422, THA.LOC104822068, THA.LOC104823669

Chromatin organisation > post-translational histone modification > histone deacetylation > HD1 histone deacetylase family > class-I histone deacetylase activities > SNL-HDA19 histone deacetylase complex > associated component SAP18 (1):
THA.LOC104802003

Chromatin organisation > post-translational histone modification > histone deacetylation > HD1 histone deacetylase family > class-I histone deacetylase activities > SNL-HDA19 histone deacetylase complex > associated component SAP30 (6):
- THA.LOC104806417
- THA.LOC104806440
- THA.LOC104813845
- THA.LOC104816111
- THA.LOC104817899
- THA.LOC104823590

Chromatin organisation > post-translational histone modification > histone deacetylation > HD1 histone deacetylase family > class-I histone deacetylase activities > SNL-HDA19 histone deacetylase complex > associated component HDC1/Rxt3 (2):
- THA.LOC104800528
- THA.LOC104818396
